Two-component system - Flavobacterium davisii
KEGG pathway fdv02020
Organism: Flavobacterium davisii (Prokaryotes > Bacteria > Bacteroidota > Flavobacterium)
Genes are placed on KEGG's reference pathway by orthology. The organism may not use every step.
Only part of this genome's gene assignments is listed here.
Class: Environmental Information Processing > Signal transduction

## Genes
wecB (JJC05_03815): UDP-N-acetylglucosamine 2-epimerase (non-hydrolysing) [K01791; EC 5.1.3.14]
dnaA (JJC05_12520): chromosomal replication initiator protein [K02313]
rpoN (JJC05_10895): RNA polymerase sigma-54 factor [K03092]
ddpX (JJC05_02090): zinc D-Ala-D-Ala dipeptidase [K08641; EC 3.4.13.22]
